Fatty acid reduction for biolumincescence in Caloramator australicus RC3

Class: Lipid metabolism. Proteins placed by automatic annotation (unreviewed entries).

Member: long-chain-fatty-acyl-CoA reductase (EC 1.2.1.50). Genes: CAAU_0731 (I7LFV4)
  a long-chain fatty aldehyde + NADP(+) + CoA = a long-chain fatty acyl-CoA + NADPH + H(+) [RHEA:15437]
